A KEGG organism pathway
Organism: Achromobacter deleyi (Prokaryotes > Bacteria > Betaproteobacteria > Achromobacter)
Genes are placed on KEGG's reference pathway by orthology. The organism may not use every step.

[Reaction sequence 1]
1) D-Galactonate => 2-Dehydro-3-deoxy-D-galactonate. D-Galactonate <=> 2-Dehydro-3-deoxy-D-galactonate + H2O (R03033, EC 4.2.1.6). Catalysed by galactonate dehydratase: dgoD (HLG70_24740).
2) 2-Dehydro-3-deoxy-D-galactonate => 2-Dehydro-3-deoxy-6-phospho-D-galactonate. ATP + 2-Dehydro-3-deoxy-D-galactonate <=> ADP + 2-Dehydro-3-deoxy-6-phospho-D-galactonate (R03387, EC 2.7.1.58). Catalysed by 2-dehydro-3-deoxygalactonokinase: HLG70_24750.
3) 2-Dehydro-3-deoxy-6-phospho-D-galactonate => D-Glyceraldehyde 3-phosphate. 2-Dehydro-3-deoxy-6-phospho-D-galactonate <=> Pyruvate + D-Glyceraldehyde 3-phosphate (R01064, EC 4.1.2.21). Catalysed by 2-dehydro-3-deoxyphosphogalactonate aldolase: HLG70_24745.
4) D-Glyceraldehyde 3-phosphate => 3-Phospho-D-glyceroyl phosphate. D-Glyceraldehyde 3-phosphate + Orthophosphate + NAD+ <=> 3-Phospho-D-glyceroyl phosphate + NADH + H+ (R01061, EC 1.2.1.12). Catalysed by glyceraldehyde 3-phosphate dehydrogenase (phosphorylating): gap (HLG70_28230).
5) 3-Phospho-D-glyceroyl phosphate => 3-Phospho-D-glycerate. ATP + 3-Phospho-D-glycerate <=> ADP + 3-Phospho-D-glyceroyl phosphate (R01512, EC 2.7.2.3). Catalysed by phosphoglycerate kinase: HLG70_28235.

[Reaction sequence 2 (genes listed for only part of it)]
1) D-Galactose <=> alpha-D-Galactose (R10619, EC 5.1.3.3). Catalysed by aldose 1-epimerase: HLG70_01190.
2) alpha-D-Galactose => alpha-D-Galactose 1-phosphate. Reaction R01092. No gene is listed for this step.
3) alpha-D-Galactose 1-phosphate + UDP-glucose <=> UDP-alpha-D-galactose + D-Glucose 1-phosphate. Reaction R00955. No gene is listed for this step.
4) UDP-alpha-D-galactose <=> UDP-glucose. UDP-glucose <=> UDP-alpha-D-galactose (R00291, EC 5.1.3.2). Catalysed by UDP-glucose 4-epimerase: galE (HLG70_01855).

[Further reactions]
- D-Glucose 1-phosphate <=> UDP-glucose. UTP + D-Glucose 1-phosphate <=> Diphosphate + UDP-glucose (R00289, EC 2.7.7.9). Catalysed by UTP--glucose-1-phosphate uridylyltransferase: galU (HLG70_16875).
- D-Glucose 1-phosphate <=> alpha-D-Glucose 6-phosphate (R00959, EC 5.4.2.2). Catalysed by phosphomannomutase / phosphoglucomutase: HLG70_25915, HLG70_01845.

Name of this pathway: Galactose metabolism - Achromobacter deleyi
KEGG pathway ady00052
Class: Metabolism > Carbohydrate metabolism

[Modules complete in this genome]
- Galactonate degradation, De Ley-Doudoroff pathway, galactonate => glycerate-3P (M00552)
